IMP biosynthesis via salvage pathway in Pseudoramibacter porci

Class: Purine metabolism. Proteins placed by automatic annotation (unreviewed entries).

Sub-pathway: IMP from hypoxanthine
Step 1 of 1: hypoxanthine phosphoribosyltransferase (EC 2.4.2.8). Genes: hpt (FYJ52_09330, A0A7X2NHH0)
  GMP + diphosphate = guanine + 5-phospho-alpha-D-ribose 1-diphosphate [RHEA:25424]
  IMP + diphosphate = hypoxanthine + 5-phospho-alpha-D-ribose 1-diphosphate [RHEA:17973]
